Upstream protein: RAB5A
Organism: Homo sapiens
Modification: phosphorylation
Evidence: text mining, prediction, high-throughput screens or automatic expansion of pathway diagrams; not curated as such by hand; the effect may be indirect
Protein name: Ras-related protein Rab-5A

Proteins and sites reported downstream:
- MET: Tyr1003 [NCI-PID; PMID 16423831]; Tyr1234 [NCI-PID; PMID 16423831]; Tyr1235 [NCI-PID; PMID 16423831]; Tyr1349 [NCI-PID; PMID 16423831]; Tyr1356 [NCI-PID; PMID 16423831]